A KEGG organism pathway
Organism: Microbacterium protaetiae (Prokaryotes > Bacteria > Actinomycetota > Microbacterium)
Derived from the reference map by orthology, which does not show that the pathway is active here.

## Reactions
Dhurrin => (S)-4-Hydroxymandelonitrile. Dhurrin + H2O <=> (S)-4-Hydroxymandelonitrile + beta-D-Glucose (R10035, EC 3.2.1.21). Catalysed by beta-glucosidase: ET475_02940, ET475_07740, ET475_07745, ET475_09545, ET475_16315; beta-glucosidase: ET475_03380, ET475_04650, ET475_07365, ET475_09495, ET475_16220.
Glycine <=> L-Serine. 5,10-Methylenetetrahydrofolate + Glycine + H2O <=> Tetrahydrofolate + L-Serine (R00945, EC 2.1.2.1). Catalysed by glycine hydroxymethyltransferase: ET475_02235.
Prunasin => Mandelonitrile. Prunasin + H2O <=> Mandelonitrile + D-Glucose (R02558, EC 3.2.1.21). Catalysed by beta-glucosidase: ET475_02940, ET475_07740, ET475_07745, ET475_09545, ET475_16315; beta-glucosidase: ET475_03380, ET475_04650, ET475_07365, ET475_09495, ET475_16220.
Amygdalin => Prunasin. Prunasin + D-Glucose <=> Amygdalin + H2O (R02985, EC 3.2.1.21). Catalysed by beta-glucosidase: ET475_02940, ET475_07740, ET475_07745, ET475_09545, ET475_16315; beta-glucosidase: ET475_03380, ET475_04650, ET475_07365, ET475_09495, ET475_16220.
Lotaustralin => (2R)-2-Hydroxy-2-methylbutanenitrile. Lotaustralin + H2O <=> (2R)-2-Hydroxy-2-methylbutanenitrile + beta-D-Glucose (R10039, EC 3.2.1.21). Catalysed by beta-glucosidase: ET475_02940, ET475_07740, ET475_07745, ET475_09545, ET475_16315; beta-glucosidase: ET475_03380, ET475_04650, ET475_07365, ET475_09495, ET475_16220.
Linamarin => Acetone cyanohydrin. Linamarin + H2O <=> Acetone cyanohydrin + beta-D-Glucose (R10040, EC 3.2.1.21). Catalysed by beta-glucosidase: ET475_02940, ET475_07740, ET475_07745, ET475_09545, ET475_16315; beta-glucosidase: ET475_03380, ET475_04650, ET475_07365, ET475_09495, ET475_16220.

## Compounds on the reference map, across all species
Ammonia; Glycine; L-Aspartate; L-Serine; L-Phenylalanine; L-Tyrosine; L-Cysteine; L-Asparagine; L-Valine; Glutamate; L-Isoleucine; Formamide; Mandelonitrile; Prunasin; Hydrogen cyanide; Alanine; Linamarin; 3-Cyano-L-alanine; Acetone cyanohydrin; N-Hydroxy-L-tyrosine; (E)-2-Methylpropanal oxime; (S)-4-Hydroxymandelonitrile; (E)-4-Hydroxyphenylacetaldoxime; Dhurrin; 3-Aminopropiononitrile; gamma-Glutamyl-beta-cyanoalanine; alpha-Aminopropiononitrile; gamma-Amino-gamma-cyanobutanoate; gamma-Glutamyl-beta-aminopropiononitrile; Amygdalin; Lotaustralin; N,N-Dihydroxy-L-tyrosine; Phenylacetonitrile; (Z)-Phenylacetaldehyde oxime; (2R)-2-Hydroxy-2-methylbutanenitrile; (E)-2-Methylbutanal oxime; N-Hydroxy-L-phenylalanine; (E)-Phenylacetaldoxime; N,N-Dihydroxy-L-phenylalanine; N-Hydroxy-L-isoleucine; N,N-Dihydroxy-L-isoleucine; (Z)-2-Methylbutanal oxime; N-Hydroxy-L-valine; N,N-Dihydroxy-L-valine; (Z)-2-Methylpropanal oxime

The pathway described above: Cyanoamino acid metabolism - Microbacterium protaetiae
KEGG pathway mprt00460
Class: Metabolism > Metabolism of other amino acids

## Related pathways
Alanine, aspartate and glutamate metabolism; Glycine, serine and threonine metabolism; Cysteine and methionine metabolism; Valine, leucine and isoleucine biosynthesis; Tyrosine metabolism; Phenylalanine metabolism; beta-Alanine metabolism; Selenocompound metabolism; D-Amino acid metabolism; Glutathione metabolism; Nitrogen metabolism
